# Nucleotide metabolism > purines > salvage pathway > hypoxanthine/guanine phosphoribosyltransferase

Organism: Oryza sativa Kitaake
Source: MapMan bin assignment (PLAZA 5.0)

Genes assigned to this bin (1):
- OsKitaake05g058300

Identifier: 6.1.3.2
Parent bin: Nucleotide metabolism > purines > salvage pathway
